TRNA-queuosine biosynthesis in Gracilibacillus oryzae

Class: tRNA modification. Proteins placed by automatic annotation (unreviewed entries).

Member: tRNA-guanosine(34) preQ1 transglycosylase (EC 2.4.2.29). Genes: tgt (F9U64_11525, A0A7C8KY43)
  7-aminomethyl-7-carbaguanine + guanosine(34) in tRNA = 7-aminomethyl-7-carbaguanosine(34) in tRNA + guanine [RHEA:24104]
Member: S-adenosylmethionine:tRNA ribosyltransferase-isomerase (EC 2.4.99.17). Genes: queA (F9U64_11520, A0A7C8KZ30)
  7-aminomethyl-7-carbaguanosine(34) in tRNA + S-adenosyl-L-methionine = epoxyqueuosine(34) in tRNA + adenine + L-methionine + 2 H(+) [RHEA:32155]
